EMBL GEMs Chryseolinea serpens DSM 24574: Membrane Lipid Metabolism
Organism: Chryseolinea serpens DSM 24574
50 reactions and 25 genes.
The model file names no subsystems; reactions are grouped by the subsystem or pathway that their identifiers have in BiGG, VMH, KEGG or MetaCyc, so a group may be only a fragment of its pathway.

reaction | equation | compartment | EC | gene rule | PMID
ACACT8r: Acetyl-CoA acyltransferase (hexadecanoyl-CoA), (r) | 3-Oxooctadecanoyl-CoA + CoA ⇌ Acetyl-CoA + Palmitoyl-CoA (n-C16:0CoA) | cytosol | - | WP_073137822.1 or WP_073140762.1 | -
ACACT1r: Acetyl-CoA C-acetyltransferase | 2 Acetyl-CoA ⇌ Acetoacetyl-CoA + CoA | cytosol | 2.3.1.9 | WP_073137822.1 or WP_073140762.1 or WP_073143099.1 or WP_073143380.1 | -
HACD1: 3-hydroxyacyl-CoA dehydrogenase (acetoacetyl-CoA) | Acetoacetyl-CoA + H+ + NADH ⇌ (S)-3-Hydroxybutanoyl-CoA + NAD+ | cytosol | 1.1.1.35 | WP_073130384.1 | -
ECOAH1: 3-hydroxyacyl-CoA dehydratase (3-hydroxybutanoyl-CoA) | (S)-3-Hydroxybutanoyl-CoA ⇌ Crotonoyl-CoA + H2O | cytosol | 4.2.1.55 | WP_073133899.1 or WP_073136838.1 or WP_073137520.1 | -
ACOAD1f: Acyl-CoA dehydrogenase (butanoyl-CoA) | Butanoyl-CoA + FAD ⇌ Crotonoyl-CoA + FADH2 | cytosol | 1.3.99.3 | WP_073142961.1 | -
HACD1i: 3-hydroxyacyl-CoA dehydrogenase (acetoacetyl-CoA) | (S)-3-Hydroxybutanoyl-CoA + NAD+ → Acetoacetyl-CoA + H+ + NADH | cytosol | 1.1.1.35 | WP_073137522.1 | -
KAT1: 3-ketoacyl-CoA thiolase | Acetoacetyl-CoA + CoA → 2 Acetyl-CoA | cytosol | 2.3.1.9 | WP_073137822.1 or WP_073140762.1 | -
ACACT2r: Acetyl-CoA C-acyltransferase (butanoyl-CoA) (r) | Acetyl-CoA + Butanoyl-CoA ⇌ 3-Oxohexanoyl-CoA + CoA | cytosol | 2.3.1.9 | WP_073137822.1 or WP_073140762.1 or WP_073143099.1 | -
HACD2: 3-hydroxyacyl-CoA dehydrogenase (3-oxohexanoyl-CoA) | 3-Oxohexanoyl-CoA + H+ + NADH ⇌ (S)-3-Hydroxyhexanoyl-CoA + NAD+ | cytosol | 1.1.1.35 | WP_073130384.1 or WP_073143097.1 | -
ECOAH2: 3-hydroxyacyl-CoA dehydratase (3-hydroxyhexanoyl-CoA) | (S)-3-Hydroxyhexanoyl-CoA ⇌ H2O + Trans-Hex-2-enoyl-CoA | cytosol | 4.2.1.74 | WP_073133899.1 or WP_073136838.1 or WP_073137520.1 | -
ACOAD2f: Acyl-CoA dehydrogenase (hexanoyl-CoA) | FAD + Hexanoyl-CoA (n-C6:0CoA) ⇌ FADH2 + Trans-Hex-2-enoyl-CoA | cytosol | 1.3.99.3 | WP_073142961.1 | -
HACD2i: 3-hydroxyacyl-CoA dehydrogenase (3-oxohexanoyl-CoA) | (S)-3-Hydroxyhexanoyl-CoA + NAD+ → 3-Oxohexanoyl-CoA + H+ + NADH | cytosol | 1.1.1.35 | WP_073137522.1 | -
ACACT3r: Acetyl-CoA C-acyltransferase (hexanoyl-CoA) (r) | Acetyl-CoA + Hexanoyl-CoA (n-C6:0CoA) ⇌ 3-Oxooctanoyl-CoA + CoA | cytosol | 2.3.1.9 | WP_073137822.1 or WP_073140762.1 or WP_073143099.1 | -
HACD3: 3-hydroxyacyl-CoA dehydrogenase (3-oxooctanoyl-CoA) | 3-Oxooctanoyl-CoA + H+ + NADH ⇌ (S)-3-Hydroxyoctanoyl-CoA + NAD+ | cytosol | 1.1.1.35 | WP_073130384.1 or WP_073143097.1 | -
ECOAH3: 3-hydroxyacyl-CoA dehydratase (3-hydroxyoctanoyl-CoA) | (S)-3-Hydroxyoctanoyl-CoA ⇌ H2O + Trans-Oct-2-enoyl-CoA | cytosol | 4.2.1.74 | WP_073133899.1 or WP_073136838.1 or WP_073137520.1 | -
ACOAD3f: Acyl-CoA dehydrogenase (octanoyl-CoA) | FAD + Octanoyl-CoA (n-C8:0CoA) ⇌ FADH2 + Trans-Oct-2-enoyl-CoA | cytosol | 1.3.99.3 | WP_073142961.1 | -
HACD3i: 3-hydroxyacyl-CoA dehydrogenase (3-oxooctanoyl-CoA) | (S)-3-Hydroxyoctanoyl-CoA + NAD+ → 3-Oxooctanoyl-CoA + H+ + NADH | cytosol | 1.1.1.35 | WP_073137522.1 | -
ACACT4r: Acetyl-CoA C-acyltransferase (octanoyl-CoA) (r) | Acetyl-CoA + Octanoyl-CoA (n-C8:0CoA) ⇌ 3-Oxodecanoyl-CoA + CoA | cytosol | 2.3.1.9 | WP_073137822.1 or WP_073140762.1 or WP_073143099.1 | -
HACD4: 3-hydroxyacyl-CoA dehydrogenase (3-oxodecanoyl-CoA) | 3-Oxodecanoyl-CoA + H+ + NADH ⇌ (S)-3-Hydroxydecanoyl-CoA + NAD+ | cytosol | 1.1.1.35 | WP_073130384.1 or WP_073143097.1 | -
ECOAH4: 3-hydroxyacyl-CoA dehydratase (3-hydroxydecanoyl-CoA) | (S)-3-Hydroxydecanoyl-CoA ⇌ Trans-Dec-2-enoyl-CoA + H2O | cytosol | 4.2.1.74 | WP_073133899.1 or WP_073136838.1 or WP_073137520.1 | -
ACOAD4f: Acyl-CoA dehydrogenase (decanoyl-CoA) | Decanoyl-CoA (n-C10:0CoA) + FAD ⇌ Trans-Dec-2-enoyl-CoA + FADH2 | cytosol | 1.3.99.3 | WP_073142961.1 | -
HACD4i: 3-hydroxyacyl-CoA dehydrogenase (3-oxodecanoyl-CoA) | (S)-3-Hydroxydecanoyl-CoA + NAD+ → 3-Oxodecanoyl-CoA + H+ + NADH | cytosol | 1.1.1.35 | WP_073137522.1 | -
ACACT6r: Acetyl-CoA C-acyltransferase (dodecanoyl-CoA) (r) | Acetyl-CoA + Dodecanoyl-CoA (n-C12:0CoA) ⇌ 3-Oxotetradecanoyl-CoA + CoA | cytosol | 2.3.1.9 | WP_073137822.1 or WP_073140762.1 or WP_073143099.1 | -
HACD6: 3-hydroxyacyl-CoA dehydrogenase (3-oxotetradecanoyl-CoA) | 3-Oxotetradecanoyl-CoA + H+ + NADH ⇌ (S)-3-Hydroxytetradecanoyl-CoA + NAD+ | cytosol | 1.1.1.35 | WP_073130384.1 or WP_073143097.1 | -
ECOAH6: 3-hydroxyacyl-CoA dehydratase (3-hydroxytetradecanoyl-CoA) | (S)-3-Hydroxytetradecanoyl-CoA ⇌ H2O + Trans-Tetradec-2-enoyl-CoA | cytosol | 4.2.1.74 | WP_073133899.1 or WP_073136838.1 or WP_073137520.1 | -
ACOAD6f: Acyl-CoA dehydrogenase (tetradecanoyl-CoA) | FAD + Tetradecanoyl-CoA (n-C14:0CoA) ⇌ FADH2 + Trans-Tetradec-2-enoyl-CoA | cytosol | 1.3.99.3 | WP_073142961.1 | -
CTECOAI6: 3-cis-2-trans-enoyl-CoA isomerase | Tetradecenoyl-CoA (n-C14:1CoA) ⇌ Trans-Tetradec-2-enoyl-CoA | cytosol | 5.3.3.8 | WP_073133899.1 or WP_073137520.1 | -
HACD6i: 3-hydroxyacyl-CoA dehydrogenase (3-oxotetradecanoyl-CoA) | (S)-3-Hydroxytetradecanoyl-CoA + NAD+ → 3-Oxotetradecanoyl-CoA + H+ + NADH | cytosol | 1.1.1.35 | WP_073137522.1 | -
ACACT7r: Acetyl-CoA C-acyltransferase (tetradecanoyl-CoA) (r) | Acetyl-CoA + Tetradecanoyl-CoA (n-C14:0CoA) ⇌ 3-Oxohexadecanoyl-CoA + CoA | cytosol | 2.3.1.9 | WP_073137822.1 or WP_073140762.1 or WP_073143099.1 | -
HACD7: 3-hydroxyacyl-CoA dehydrogenase (3-oxohexadecanoyl-CoA) | 3-Oxohexadecanoyl-CoA + H+ + NADH ⇌ (S)-3-Hydroxyhexadecanoyl-CoA + NAD+ | cytosol | 1.1.1.35 | WP_073130384.1 or WP_073143097.1 | -
ECOAH7: 3-hydroxyacyl-CoA dehydratase (3-hydroxyhexadecanoyl-CoA) | (S)-3-Hydroxyhexadecanoyl-CoA ⇌ H2O + Trans-Hexadec-2-enoyl-CoA | cytosol | 4.2.1.74 | WP_073133899.1 or WP_073136838.1 or WP_073137520.1 | -
ACOAD7f: Acyl-CoA dehydrogenase (hexadecanoyl-CoA) | FAD + Palmitoyl-CoA (n-C16:0CoA) ⇌ FADH2 + Trans-Hexadec-2-enoyl-CoA | cytosol | 1.3.99.3 | WP_073142961.1 | -
CTECOAI7: 3-cis-2-trans-enoyl-CoA isomerase | Hexadecenoyl-CoA (n-C16:1CoA) ⇌ Trans-Hexadec-2-enoyl-CoA | cytosol | 5.3.3.8 | WP_073133899.1 or WP_073137520.1 | -
HACD7i: 3-hydroxyacyl-CoA dehydrogenase (3-oxohexadecanoyl-CoA) | (S)-3-Hydroxyhexadecanoyl-CoA + NAD+ → 3-Oxohexadecanoyl-CoA + H+ + NADH | cytosol | 1.1.1.35 | WP_073137522.1 | -
ACCOAC: Acetyl-CoA carboxylase | Acetyl-CoA + ATP + Bicarbonate → ADP + H+ + Malonyl-CoA + Phosphate | cytosol | 6.4.1.2 | (WP_073131011.1 and WP_073139647.1 and WP_073140946.1 and WP_073141447.1) or (WP_073138533.1 and WP_073139647.1 and WP_073140946.1 and WP_073141447.1) | -
MCOATA: Malonyl-CoA-ACP transacylase | Acyl carrier protein + Malonyl-CoA ⇌ CoA + Malonyl-[acyl-carrier protein] | cytosol | 2.3.1.86 | WP_073132232.1 | -
KAS14: Beta-ketoacyl-ACP synthase | Acetyl-ACP + H+ + Malonyl-[acyl-carrier protein] → Acyl carrier protein + Acetoacetyl-ACP + CO2 | cytosol | 2.3.1.86 | WP_073132749.1 or WP_073135256.1 or WP_073137676.1 or WP_073138537.1 | -
ACOATA: Acetyl-CoA ACP transacylase | Acyl carrier protein + Acetyl-CoA ⇌ Acetyl-ACP + CoA | cytosol | 2.3.1.86 | WP_073131894.1 or WP_073132749.1 or WP_073135256.1 or WP_073137676.1 or WP_073138537.1 or (WP_025537672.1 and WP_073131894.1) or (WP_025537672.1 and WP_073137686.1) | -
KAS15: Beta-ketoacyl-ACP synthase (2) | Acetyl-CoA + H+ + Malonyl-[acyl-carrier protein] → Acetoacetyl-ACP + CO2 + CoA | cytosol | 2.3.1.180 | WP_073131894.1 or WP_073132749.1 or WP_073137676.1 or WP_073137686.1 or WP_073138537.1 | -
KAS16: 3-hydroxy-myristoyl-ACP synthesis | Dodecanoyl-ACP (n-C12:0ACP) + 2 H+ + Malonyl-[acyl-carrier protein] + NADPH → (R)-3-Hydroxytetradecanoyl-[acyl-carrier protein] + Acyl carrier protein + CO2 + NADP+ | cytosol | - | (WP_073132749.1 and WP_073135258.1) or (WP_073135256.1 and WP_073135258.1) | -
MACPD: Malonyl-ACP decarboxylase | H+ + Malonyl-[acyl-carrier protein] → Acetyl-ACP + CO2 | cytosol | 4.1.1.87 | WP_073132749.1 or WP_073135256.1 or WP_073137676.1 or WP_073138537.1 | -
ACOAD5f: Acyl-CoA dehydrogenase (dodecanoyl-CoA) | Dodecanoyl-CoA (n-C12:0CoA) + FAD → Trans-Dodec-2-enoyl-CoA + FADH2 | cytosol | 1.3.99.3 | WP_073142961.1 | -
ECOAH5: 3-hydroxyacyl-CoA dehydratase (3-hydroxydodecanoyl-CoA) | (S)-3-Hydroxydodecanoyl-CoA ⇌ Trans-Dodec-2-enoyl-CoA + H2O | cytosol | 4.2.1.74 | WP_073133899.1 or WP_073136838.1 or WP_073137520.1 | -
ACOAD8f: Acyl-CoA dehydrogenase (octadecanoyl-CoA) | FAD + Stearoyl-CoA (n-C18:0CoA) ⇌ FADH2 + Trans-Octadec-2-enoyl-CoA | cytosol | - | WP_073142961.1 | -
CTECOAI8: 3-cis-2-trans-enoyl-CoA isomerase | Octadecenoyl-CoA (n-C18:1CoA) ⇌ Trans-Octadec-2-enoyl-CoA | cytosol | 5.3.3.8 | WP_073133899.1 or WP_073137520.1 | -
ECOAH8: 3-hydroxyacyl-CoA dehydratase (3-hydroxyoctadecanoyl-CoA) | (S)-3-Hydroxyoctadecanoyl-CoA ⇌ H2O + Trans-Octadec-2-enoyl-CoA | cytosol | 4.2.1.134 | WP_073133899.1 or WP_073137520.1 | -
HACD8: 3-hydroxyacyl-CoA dehydrogenase (3-oxooctadecanoyl-CoA), peroxisomal | 3-Oxooctadecanoyl-CoA + H+ + NADH ⇌ (S)-3-Hydroxyoctadecanoyl-CoA + NAD+ | cytosol | 1.1.1.35 | WP_073130384.1 | -
ACACT5r: Acetyl-CoA C-acyltransferase (decanoyl-CoA) (r) | 3-Oxododecanoyl-CoA + CoA → Acetyl-CoA + Decanoyl-CoA (n-C10:0CoA) | cytosol | 2.3.1.9 | WP_073137822.1 or WP_073140762.1 or WP_073143099.1 | -
HACD5: 3-hydroxyacyl-CoA dehydrogenase (3-oxododecanoyl-CoA) | 3-Oxododecanoyl-CoA + H+ + NADH ⇌ (S)-3-Hydroxydodecanoyl-CoA + NAD+ | cytosol | 1.1.1.35 | WP_073130384.1 or WP_073143097.1 | -
HACD5i: 3-hydroxyacyl-CoA dehydrogenase (3-oxododecanoyl-CoA) | (S)-3-Hydroxydodecanoyl-CoA + NAD+ → 3-Oxododecanoyl-CoA + H+ + NADH | cytosol | 1.1.1.35 | WP_073137522.1 | -

Genes: WP_073137822.1, WP_073140762.1, WP_073143099.1, WP_073143380.1, WP_073131011.1, WP_073139647.1, WP_073140946.1, WP_073141447.1, WP_073138533.1, WP_073142961.1, WP_073131894.1, WP_073132749.1, WP_073135256.1, WP_073137676.1, WP_073138537.1, WP_025537672.1, WP_073137686.1, WP_073133899.1, WP_073137520.1, WP_073136838.1, WP_073130384.1, WP_073137522.1, WP_073143097.1, WP_073135258.1, WP_073132232.1